# RNA biosynthesis > RNA polymerase II-dependent transcription > RNA polymerase-II assembly and nuclear import > nuclear import factor (RIMA)

Organism: Physcomitrium patens
Source: MapMan bin assignment (PLAZA 5.0)

Genes assigned to this bin (1):
- LOC112283754 (putative RNA polymerase II subunit B1 CTD phosphatase RPAP2 homolog)

Identifier: 15.3.1.2
Parent bin: RNA biosynthesis > RNA polymerase II-dependent transcription > RNA polymerase-II assembly and nuclear import
